Glutathione biosynthesis in Oxalicibacterium faecigallinarum

Class: Sulfur metabolism. Proteins placed by automatic annotation (unreviewed entries).

Sub-pathway: glutathione from L-cysteine and L-glutamate
Step 1 of 2: glutamate--cysteine ligase (EC 6.3.2.2). Genes: gshA (GCM10008066_01420, A0A8J3ANC5)
  L-cysteine + L-glutamate + ATP = gamma-L-glutamyl-L-cysteine + ADP + phosphate + H(+) [RHEA:13285]
Step 2 of 2: glutathione synthase (EC 6.3.2.3). Genes: gshB (GCM10008066_16310, A0A8J3AXY4)
  gamma-L-glutamyl-L-cysteine + glycine + ATP = glutathione + ADP + phosphate + H(+) [RHEA:13557]
